# Biosynthesis of vancomycin group antibiotics - Nocardioides marmotae
KEGG pathway nmar01055
Organism: Nocardioides marmotae (Prokaryotes > Bacteria > Actinomycetota > Nocardioides)
Derived from the reference map by orthology, which does not show that the pathway is active here.
Only part of this genome's gene assignments is listed here.
Class: Metabolism > Metabolism of terpenoids and polyketides

## Reactions
  dTDP-glucose => dTDP-4-oxo-6-deoxy-D-glucose. dTDP-glucose <=> dTDP-4-oxo-6-deoxy-D-glucose + H2O (R06513, EC 4.2.1.46). Catalysed by dTDP-glucose 4,6-dehydratase: rfbB (HPC71_18330).
